Propanoate degradation in Streptomyces acidicola

Class: Organic acid metabolism. Proteins placed by automatic annotation (unreviewed entries).

Member: aconitate hydratase (EC 4.2.1.3). Genes: acnA (FPZ41_08680, A0A5N8WP94), acnA (FPZ41_12040, A0A5N8WRT4)
  citrate = D-threo-isocitrate [RHEA:10336]
Member: 3-isopropylmalate dehydratase (EC 4.2.1.33). Genes: leuC (FPZ41_13210, A0A5N8WPX3)
  (2R,3S)-3-isopropylmalate = (2S)-2-isopropylmalate [RHEA:32287]
